N-acetylneuraminate degradation in Brachybacterium ginsengisoli

Class: Amino-sugar metabolism. Proteins placed by automatic annotation (unreviewed entries).

Sub-pathway: D-fructose 6-phosphate from N-acetylneuraminate
Step 3 of 5: N-acylglucosamine-6-phosphate 2-epimerase (EC 5.1.3.9). Genes: nanE (CFK41_12795, A0A291GZB1)
  an N-acyl-D-glucosamine 6-phosphate = an N-acyl-D-mannosamine 6-phosphate [RHEA:23932]
Step 5 of 5: glucosamine-6-phosphate deaminase (EC 3.5.99.6). Genes: nagB (CFK41_10170, A0A291GYB4)
  alpha-D-glucosamine 6-phosphate + H2O = beta-D-fructose 6-phosphate + NH4(+) [RHEA:12172]
